RNA biosynthesis > transcriptional regulation > transcription factor (ELF3)
Selaginella moellendorffii, MapMan bin assignment (PLAZA 5.0)

Identifier: 15.5.27
Parent bin: RNA biosynthesis > transcriptional regulation

Genes assigned to this bin (2):
- SMO115G0085
- SMO141G0083
